MapMan bin: RNA biosynthesis > transcriptional regulation > Homeobox  transcription factor superfamily > transcription factor (NDX)
Species: Lactuca sativa
Database: MapMan bin assignment (PLAZA 5.0)
Identifier: 15.5.3.11
Parent bin: RNA biosynthesis > transcriptional regulation > Homeobox  transcription factor superfamily

Genes assigned to this bin (2):
- Lsat_1_v5_gn_5_189721
- Lsat_1_v5_gn_8_55721
